L-tryptophan biosynthesis in Legionella pneumophila subsp. pneumophila str. Philadelphia 1

Class: Amino-acid biosynthesis. Proteins placed by automatic annotation (unreviewed entries).

Sub-pathway: L-tryptophan from chorismate
Step 1 of 5: anthranilate synthase (EC 4.1.3.27). Genes: lpg1734 (Q5ZUQ9)
  chorismate + L-glutamine = anthranilate + pyruvate + L-glutamate + H(+) [RHEA:21732]
